AGORA2 Erysipelatoclostridium ramosum ERR2221231: Tryptophan metabolism
Organism: Erysipelatoclostridium ramosum ERR2221231
8 reactions and 7 genes.

1. anthranilate synthase, EC 4.1.3.27
   chorismate + L-glutamine -> anthranilate + L-glutamate + H+ + Pyruvate  (cytosol)
   Genes: ERR2221231.contigs.RAST.CDS.3409 and ERR2221231.contigs.RAST.CDS.3410

2. anthranilate phosphoribosyltransferase, EC 2.4.2.18
   anthranilate + 5-Phospho-alpha-D-ribose 1-diphosphate -> Diphosphate + N-(5-Phospho-D-ribosyl)anthranilate  (cytosol)
   Genes: ERR2221231.contigs.RAST.CDS.3411

3. phosphoribosylanthranilate isomerase, EC 5.3.1.24
   N-(5-Phospho-D-ribosyl)anthranilate <-> 1-(2-Carboxyphenylamino)-1-deoxy-D-ribulose 5-phosphate  (cytosol)
   Genes: ERR2221231.contigs.RAST.CDS.3413

4. indole-3-glycerol-phosphate synthase, EC 4.1.1.48
   1-(2-Carboxyphenylamino)-1-deoxy-D-ribulose 5-phosphate + H+ -> C-(3-Indolyl)-glycerol 3-phosphate + CO2 + H2O  (cytosol)
   Genes: ERR2221231.contigs.RAST.CDS.3412

5. tryptophan synthase (indoleglycerol phosphate), EC 4.2.1.20
   C-(3-Indolyl)-glycerol 3-phosphate + L-serine -> Glyceraldehyde 3-phosphate + H2O + L-tryptophan  (cytosol)
   Genes: ERR2221231.contigs.RAST.CDS.3414 and ERR2221231.contigs.RAST.CDS.3415

6. (1S,2R)-1-C-(indol-3-yl)glycerol 3-phosphate, EC 4.2.1.20
   C-(3-Indolyl)-glycerol 3-phosphate <-> Glyceraldehyde 3-phosphate + Indole  (cytosol)
   Genes: ERR2221231.contigs.RAST.CDS.3414 and ERR2221231.contigs.RAST.CDS.3415

7. tryptophan synthase (indole), EC 4.2.1.122, 4.2.1.20
   Indole + L-serine -> H2O + L-tryptophan  (cytosol)
   Genes: ERR2221231.contigs.RAST.CDS.3415 and ERR2221231.contigs.RAST.CDS.3414

8. anthranilate synthase 2, EC 4.1.3.27
   chorismate + Ammonium -> anthranilate + H2O + H+ + Pyruvate  (cytosol)
   Genes: ERR2221231.contigs.RAST.CDS.3409 and ERR2221231.contigs.RAST.CDS.3410

Genes: ERR2221231.contigs.RAST.CDS.3411, ERR2221231.contigs.RAST.CDS.3409, ERR2221231.contigs.RAST.CDS.3410, ERR2221231.contigs.RAST.CDS.3412, ERR2221231.contigs.RAST.CDS.3413, ERR2221231.contigs.RAST.CDS.3414, ERR2221231.contigs.RAST.CDS.3415